Clusters of the STRING functional association network
Organism: Dictyostelium purpureum

HAT, C-terminal dimerisation domain, and SUMO is transferred from E1 to E2 (UBE2I, UBC9): F0Z9R1_DICPU, F0ZHD7_DICPU, F0ZL65_DICPU, F0ZQ94_DICPU, F0ZT06_DICPU, F0ZV09_DICPU, F0ZVY2_DICPU, F0ZWV7_DICPU, F0ZYS9_DICPU, F1A1C2_DICPU, F1A463_DICPU, F1A4E7_DICPU, F1A5W3_DICPU, F1A5W5_DICPU, F1A5Y4_DICPU
HAT, C-terminal dimerisation domain: F0ZHD7_DICPU, F0ZT06_DICPU, F0ZVY2_DICPU, F1A1C2_DICPU, F1A463_DICPU, F1A5Y4_DICPU
SUMO is transferred from E1 to E2 (UBE2I, UBC9), and HAT, C-terminal dimerisation domain: F0Z9R1_DICPU, F0ZQ94_DICPU, F0ZWV7_DICPU, F0ZYS9_DICPU, F1A5W5_DICPU
Mixed, incl. Pumilio, RNA binding domain, and Acetyltransferase (GNAT) family: F0ZH15_DICPU, F0ZN42_DICPU, F0ZWT2_DICPU, F0ZWT3_DICPU, F1A592_DICPU
Mixed, incl. Protein phosphatase inhibitor activity, and Protein phosphatase type 1 complex: F0ZAM8_DICPU, F0ZG50_DICPU, F0ZIT3_DICPU, F0ZMS2_DICPU, F0ZNX4_DICPU, F0ZPT7_DICPU, F0ZXK3_DICPU, F0ZZZ7_DICPU, F1A3Y6_DICPU, F1A5X2_DICPU
Mostly uncharacterized, incl. Regulation of telomere maintenance, and SAM complex: F0Z967_DICPU, F0Z969_DICPU, F0ZIG7_DICPU, F0ZJB8_DICPU, F0ZKM2_DICPU, F0ZPQ6_DICPU, F0ZRZ6_DICPU, F0ZUE5_DICPU, F0ZW48_DICPU, F1A1G4_DICPU, F1A2X6_DICPU, F1A3R6_DICPU, F1A4S0_DICPU, F1A622_DICPU
Mixed, incl. Regulation of telomere maintenance, and Regulation of RNA splicing: F0Z967_DICPU, F0Z969_DICPU, F0ZJB8_DICPU, F0ZRZ6_DICPU, F1A2X6_DICPU
Protein phosphatase type 1 complex, and Protein phosphatase 1 binding: F0ZAM8_DICPU, F0ZIT3_DICPU, F0ZNX4_DICPU, F0ZPT7_DICPU, F0ZZZ7_DICPU
Mixed, incl. SAM complex, and Protein homodimerization activity: F0ZIG7_DICPU, F0ZKM2_DICPU, F0ZW48_DICPU, F1A1G4_DICPU, F1A3R6_DICPU, F1A622_DICPU
Mixed, incl. Regulation of regulated secretory pathway, and Reverse transcriptase (RNA-dependent DNA polymerase): F0Z6X1_DICPU, F0ZFU1_DICPU, F0ZMJ4_DICPU, F0ZNW3_DICPU, F0ZP50_DICPU, F0ZXB0_DICPU, F0ZYI1_DICPU, F1A2K1_DICPU, F1A2N9_DICPU, F1A3Y4_DICPU
Mixed, incl. Regulation of regulated secretory pathway, and Organellar large ribosomal subunit: F0ZNW3_DICPU, F0ZP50_DICPU, F0ZYI1_DICPU, F1A2N9_DICPU, F1A3Y4_DICPU
BLOC complex, and Deoxyribonuclease II: F0Z8B5_DICPU, F0ZEW4_DICPU, F0ZJK6_DICPU, F0ZKT3_DICPU, F0ZLM9_DICPU, F0ZM25_DICPU, F0ZNS0_DICPU, F0ZUB3_DICPU, F0ZUR6_DICPU, F0ZWE5_DICPU, F0ZX06_DICPU, F0ZXM9_DICPU, F0ZY84_DICPU, F0ZY85_DICPU, F0ZZK4_DICPU, F0ZZQ7_DICPU, F1A124_DICPU, F1A1U7_DICPU, F1A3U0_DICPU, F1A4V1_DICPU
BLOC complex, and Deoxyribonuclease II: F0Z8B5_DICPU, F0ZEW4_DICPU, F0ZJK6_DICPU, F0ZKT3_DICPU, F0ZLM9_DICPU, F0ZM25_DICPU, F0ZNS0_DICPU, F0ZUR6_DICPU, F0ZWE5_DICPU, F0ZXM9_DICPU, F0ZZK4_DICPU, F0ZZQ7_DICPU, F1A124_DICPU, F1A1U7_DICPU, F1A4V1_DICPU
BLOC complex: F0Z8B5_DICPU, F0ZEW4_DICPU, F0ZJK6_DICPU, F0ZKT3_DICPU, F0ZLM9_DICPU, F0ZNS0_DICPU, F0ZUR6_DICPU, F0ZXM9_DICPU, F1A1U7_DICPU, F1A4V1_DICPU
BLOC-1 complex: F0ZEW4_DICPU, F0ZKT3_DICPU, F0ZXM9_DICPU, F1A1U7_DICPU, F1A4V1_DICPU
BLOC complex: F0Z8B5_DICPU, F0ZJK6_DICPU, F0ZLM9_DICPU, F0ZNS0_DICPU, F0ZUR6_DICPU
Signaling by VEGF, and MFS transporter superfamily: F0Z8D1_DICPU, F0Z8F1_DICPU, F0Z8R7_DICPU, F0ZBN5_DICPU, F0ZC84_DICPU, F0ZCG7_DICPU, F0ZD72_DICPU, F0ZDH8_DICPU, F0ZDZ8_DICPU, F0ZDZ9_DICPU, F0ZE00_DICPU, F0ZE72_DICPU, F0ZFR4_DICPU, F0ZFX8_DICPU, F0ZGY5_DICPU, F0ZH38_DICPU, F0ZHH6_DICPU, F0ZJ10_DICPU, F0ZJ52_DICPU, F0ZK54_DICPU, F0ZK87_DICPU, F0ZKX3_DICPU, F0ZLU3_DICPU, F0ZM43_DICPU, F0ZM95_DICPU, F0ZMS4_DICPU, F0ZMZ3_DICPU, F0ZN75_DICPU, F0ZPK9_DICPU, F0ZPX4_DICPU, F0ZPY6_DICPU, F0ZQM0_DICPU, F0ZQN6_DICPU, F0ZRG6_DICPU, F0ZRJ9_DICPU, F0ZRT9_DICPU, F0ZRU0_DICPU, F0ZSH6_DICPU, F0ZSQ2_DICPU, F0ZSY7_DICPU, F0ZTI6_DICPU, F0ZUQ5_DICPU, F0ZUU9_DICPU, F0ZW47_DICPU, F0ZWP7_DICPU, F0ZWT5_DICPU, F1A0B1_DICPU, F1A177_DICPU, F1A2D0_DICPU, F1A2E5_DICPU, F1A2G4_DICPU, F1A343_DICPU, F1A396_DICPU, F1A4I0_DICPU, F1A540_DICPU, F1A611_DICPU
Signaling by VEGF, and Inclusion body clearance protein Iml2/Tetratricopeptide repeat protein 39: F0Z8D1_DICPU, F0Z8F1_DICPU, F0Z8R7_DICPU, F0ZBN5_DICPU, F0ZC84_DICPU, F0ZD72_DICPU, F0ZDZ9_DICPU, F0ZE00_DICPU, F0ZFX8_DICPU, F0ZGY5_DICPU, F0ZH38_DICPU, F0ZHH6_DICPU, F0ZJ10_DICPU, F0ZK87_DICPU, F0ZKX3_DICPU, F0ZM95_DICPU, F0ZMZ3_DICPU, F0ZN75_DICPU, F0ZPK9_DICPU, F0ZQM0_DICPU, F0ZRG6_DICPU, F0ZRJ9_DICPU, F0ZRT9_DICPU, F0ZRU0_DICPU, F0ZSH6_DICPU, F0ZSQ2_DICPU, F0ZSY7_DICPU, F0ZTI6_DICPU, F0ZUQ5_DICPU, F0ZUU9_DICPU, F0ZWP7_DICPU, F1A2D0_DICPU, F1A2E5_DICPU, F1A343_DICPU, F1A396_DICPU, F1A4I0_DICPU, F1A540_DICPU
Signaling by VEGF, and GPCR, rhodopsin-like, 7TM: F0Z8D1_DICPU, F0Z8F1_DICPU, F0ZBN5_DICPU, F0ZC84_DICPU, F0ZD72_DICPU, F0ZE00_DICPU, F0ZGY5_DICPU, F0ZHH6_DICPU, F0ZJ10_DICPU, F0ZK87_DICPU, F0ZKX3_DICPU, F0ZMZ3_DICPU, F0ZN75_DICPU, F0ZPK9_DICPU, F0ZQM0_DICPU, F0ZRG6_DICPU, F0ZRT9_DICPU, F0ZSQ2_DICPU, F0ZSY7_DICPU, F0ZTI6_DICPU, F0ZUU9_DICPU, F0ZWP7_DICPU, F1A2D0_DICPU, F1A2E5_DICPU, F1A343_DICPU, F1A396_DICPU, F1A4I0_DICPU
Signaling by VEGF, and GPCR, rhodopsin-like, 7TM: F0Z8D1_DICPU, F0Z8F1_DICPU, F0ZBN5_DICPU, F0ZC84_DICPU, F0ZD72_DICPU, F0ZGY5_DICPU, F0ZHH6_DICPU, F0ZJ10_DICPU, F0ZK87_DICPU, F0ZKX3_DICPU, F0ZMZ3_DICPU, F0ZN75_DICPU, F0ZPK9_DICPU, F0ZRG6_DICPU, F0ZRT9_DICPU, F0ZSQ2_DICPU, F0ZSY7_DICPU, F0ZTI6_DICPU, F0ZUU9_DICPU, F0ZWP7_DICPU, F1A2D0_DICPU, F1A2E5_DICPU
System development, and GPCR, rhodopsin-like, 7TM: F0Z8F1_DICPU, F0ZBN5_DICPU, F0ZGY5_DICPU, F0ZHH6_DICPU, F0ZJ10_DICPU, F0ZK87_DICPU, F0ZKX3_DICPU, F0ZMZ3_DICPU, F0ZN75_DICPU, F0ZPK9_DICPU, F0ZSQ2_DICPU, F0ZTI6_DICPU, F0ZWP7_DICPU, F1A2D0_DICPU, F1A2E5_DICPU
GPCR, rhodopsin-like, 7TM, and System development: F0Z8F1_DICPU, F0ZBN5_DICPU, F0ZHH6_DICPU, F0ZKX3_DICPU, F0ZMZ3_DICPU, F0ZPK9_DICPU, F0ZSQ2_DICPU, F0ZWP7_DICPU, F1A2D0_DICPU, F1A2E5_DICPU
GPCR, rhodopsin-like, 7TM, and System development: F0ZBN5_DICPU, F0ZMZ3_DICPU, F0ZSQ2_DICPU, F0ZWP7_DICPU, F1A2E5_DICPU
Mixed, incl. Slime mold cyclic AMP receptor, and Laminin EGF domain: F0Z8D1_DICPU, F0ZD72_DICPU, F0ZRG6_DICPU, F0ZRT9_DICPU, F0ZSY7_DICPU
Inclusion body clearance protein Iml2/Tetratricopeptide repeat protein 39, and CDKN3 domain: F0ZH38_DICPU, F0ZRJ9_DICPU, F0ZSH6_DICPU, F0ZUQ5_DICPU, F1A540_DICPU
Mixed, incl. Tetracycline resistance protein TetA/multidrug resistance protein MdtG, and Major facilitator superfamily associated domain: F0ZCG7_DICPU, F0ZDH8_DICPU, F0ZE72_DICPU, F0ZFR4_DICPU, F0ZJ52_DICPU, F0ZK54_DICPU, F0ZLU3_DICPU, F0ZMS4_DICPU, F0ZPX4_DICPU, F0ZPY6_DICPU, F0ZQN6_DICPU, F0ZW47_DICPU, F0ZWT5_DICPU, F1A177_DICPU, F1A2G4_DICPU, F1A611_DICPU
Tetracycline resistance protein TetA/multidrug resistance protein MdtG, and Sugar (and other) transporter: F0ZDH8_DICPU, F0ZE72_DICPU, F0ZFR4_DICPU, F0ZK54_DICPU, F0ZPX4_DICPU, F0ZPY6_DICPU, F0ZQN6_DICPU, F0ZW47_DICPU, F0ZWT5_DICPU, F1A177_DICPU, F1A611_DICPU
Sugar transporter, conserved site, and Solute:proton symporter activity: F0ZE72_DICPU, F0ZFR4_DICPU, F0ZPY6_DICPU, F0ZW47_DICPU, F1A611_DICPU
Tetracycline resistance protein TetA/multidrug resistance protein MdtG, and Sugar (and other) transporter: F0ZDH8_DICPU, F0ZK54_DICPU, F0ZQN6_DICPU, F0ZWT5_DICPU, F1A177_DICPU
PA14 domain, and 5 nucleotidase family: F0ZHF5_DICPU, F0ZII1_DICPU, F0ZK08_DICPU, F0ZNU4_DICPU, F0ZQQ5_DICPU, F0ZQR8_DICPU, F0ZQZ1_DICPU, F0ZSA6_DICPU, F1A0G2_DICPU, F1A4G8_DICPU, F1A514_DICPU, F1A5P3_DICPU
PA14 domain: F0ZHF5_DICPU, F0ZNU4_DICPU, F0ZSA6_DICPU, F1A0G2_DICPU, F1A4G8_DICPU, F1A514_DICPU
CENP-V/GFA domain: F0ZDQ0_DICPU, F0ZFF4_DICPU, F0ZPB0_DICPU, F0ZWI7_DICPU, F1A545_DICPU
Serine carboxypeptidase S28, SKS domain: F0Z7Q0_DICPU, F0ZJS1_DICPU, F0ZQ90_DICPU, F0ZXA4_DICPU, F1A615_DICPU
Mostly uncharacterized, incl. Vps52: F0ZAF7_DICPU, F0ZAF8_DICPU, F0ZYQ0_DICPU, F1A028_DICPU, F1A3M4_DICPU, F1A3M5_DICPU, F1A4U4_DICPU, F1A500_DICPU, F1A501_DICPU, F1A515_DICPU, F1A5Z0_DICPU, F1A664_DICPU
Mixed, incl. NTF2-like domain superfamily, and Tryptophan halogenase: F0ZAU8_DICPU, F0ZE89_DICPU, F0ZEK9_DICPU, F0ZIP4_DICPU, F0ZP52_DICPU, F0ZQ76_DICPU, F0ZQ85_DICPU, F0ZS37_DICPU, F1A0V8_DICPU, F1A4N9_DICPU, F1A4T2_DICPU
Mixed, incl. Villin headpiece domain, and SnoaL-like domain 5: F0ZAU8_DICPU, F0ZE89_DICPU, F0ZQ76_DICPU, F0ZQ85_DICPU, F1A4N9_DICPU
Mixed, incl. Fascin domain: F0Z9C5_DICPU, F0ZJW1_DICPU, F0ZWF5_DICPU, F0ZXM3_DICPU, F1A375_DICPU
Spore germination: F0ZH94_DICPU, F0ZP36_DICPU, F1A2G6_DICPU, F1A2G8_DICPU, F1A3Z1_DICPU
Formin, FH3 domain, and Profilin binding: F0ZEL8_DICPU, F0ZEN7_DICPU, F0ZQF2_DICPU, F0ZRY2_DICPU, F0ZRY3_DICPU, F0ZTJ1_DICPU
Mixed, incl. Guanine-nucleotide dissociation stimulator, CDC24, conserved site, and Alternative oxidase: F0Z7C6_DICPU, F0Z8D9_DICPU, F0ZBJ9_DICPU, F0ZFT3_DICPU, F0ZH73_DICPU, F0ZP99_DICPU, F1A458_DICPU, F1A4T1_DICPU
